Protoheme biosynthesis in Nakamurella flava

Class: Porphyrin-containing compound metabolism. Proteins placed by automatic annotation (unreviewed entries).

Member: coproporphyrinogen III oxidase (coproporphyrin-forming) (EC 1.3.3.15). Genes: hemG (FDO65_07325, A0A4U6QPT8)
  coproporphyrinogen III + 3 O2 = coproporphyrin III + 3 H2O2 [RHEA:43436]
Member: coproporphyrin ferrochelatase (EC 4.99.1.9). Genes: cpfC (FDO65_07335, A0A4U6QMY8)
  Fe-coproporphyrin III + 2 H(+) = coproporphyrin III + Fe(2+) [RHEA:49572]
